Organism: Cereibacter ovatus. Proteins placed by automatic annotation (unreviewed entries).

Member: thymidylate synthase (EC 2.1.1.45). Genes: thyA (SAMN05878503_11349, A0A285CZ28)
  dUMP + (6R)-5,10-methylene-5,6,7,8-tetrahydrofolate = 7,8-dihydrofolate + dTMP [RHEA:12104]

Pathway: dTTP biosynthesis (pyrimidine metabolism) in Cereibacter ovatus.
